L-Threonine Degradation to Methylglyoxal (SMP0489190)

Organism: Serratia marcescens subsp. marcescens Db11
Category: Metabolite Pathway / Metabolic
Propagated by homology from SMP0002118

Description:
L-threonine is degrade into methylglyoxal (pyruvaldehyde) by first reacting with a NDA dependent threonine dehydrogenase resulting in the release of a hydrogen ion, an NADH and a 2-amino-3-oxobutanoate. The latter compound reacts spontaneously with a hydrogen ion resulting in the release of a carbon dioxide and a aminoacetone. The aminoacetone in turn reacts with an oxygen and a water molecule through an aminoacetone oxidase resulting in the release of a hydrogen peroxide, ammonium and a methylglyoxal which can then be incorporated in the methylglyoxal degradation pathways.

Reactions among these elements:
1. L-2-Amino-3-oxobutanoic acid + Hydrogen Ion => Carbon dioxide + Aminoacetone

Proteins:
3-octaprenyl-4-hydroxybenzoate carboxy-lyase

Genes in the diagram:
SMDB11_2883, ubiD

Compounds and other labels in the diagram:
3-octaprenyl-4-hydroxybenzoate carboxy-lyase; Aminoacetone; Ammonium; Carbon dioxide; Copper; Hydrogen Ion; Hydrogen peroxide; L-2-Amino-3-oxobutanoic acid; L-Threonine; NAD; NADH; NAD  H+; Oxygen; Pyruvaldehyde; Topaquinone; Water; Zinc (II) ion